7,8-dihydroneopterin triphosphate biosynthesis in Pelagibacterium lacus

Class: Cofactor biosynthesis. Proteins placed by automatic annotation (unreviewed entries).

Sub-pathway: 7,8-dihydroneopterin triphosphate from GTP
Step 1 of 1: GTP cyclohydrolase I (EC 3.5.4.16). Genes: folE (DVH29_02795, A0A369WDX6)
  GTP + H2O = 7,8-dihydroneopterin 3'-triphosphate + formate + H(+) [RHEA:17473]
